# Photosynthesis > photophosphorylation > cytochrome b6/f complex > assembly > CCB cytochrome b6 maturation system (system IV) > assembly factor (CCB1)

Organism: Helianthus annuus
Source: MapMan bin assignment (PLAZA 5.0)

Genes assigned to this bin (1):
- HanXRQChr17g0550901

Identifier: 1.1.2.9.1.1
Parent bin: Photosynthesis > photophosphorylation > cytochrome b6/f complex > assembly > CCB cytochrome b6 maturation system (system IV)
